Organism: Hymenobacter taeanensis. Proteins placed by automatic annotation (unreviewed entries).

Sub-pathway: 7,8-diaminononanoate from 8-amino-7-oxononanoate (SAM route)
Step 1 of 1: adenosylmethionine--8-amino-7-oxononanoate transaminase (EC 2.6.1.62). Genes: bioA (HMJ29_14150, A0A6M6BJE9)
  (8S)-8-amino-7-oxononanoate + S-adenosyl-L-methionine = S-adenosyl-4-methylsulfanyl-2-oxobutanoate + (7R,8S)-7,8-diammoniononanoate [RHEA:16861]

Sub-pathway: biotin from 7,8-diaminononanoate
Step 1 of 2: dethiobiotin synthase (EC 6.3.3.3). Genes: bioD (HMJ29_14155, A0A6M6BJ56)
  (7R,8S)-7,8-diammoniononanoate + CO2 + ATP = (4R,5S)-dethiobiotin + ADP + phosphate + 3 H(+) [RHEA:15805]
  (7R,8S)-8-amino-7-(carboxyamino)nonanoate + ATP = (4R,5S)-dethiobiotin + ADP + phosphate + H(+) [RHEA:63684]
Step 2 of 2: biotin synthase (EC 2.8.1.6). Genes: bioB (HMJ29_14170, A0A6M6BMP7)
  (4R,5S)-dethiobiotin + (sulfur carrier)-SH + 2 reduced [2Fe-2S]-[ferredoxin] + 2 S-adenosyl-L-methionine = (sulfur carrier)-H + biotin + 2 5'-deoxyadenosine + 2 L-methionine + 2 oxidized [2Fe-2S]-[ferredoxin] [RHEA:22060]

Pathway: biotin biosynthesis (cofactor biosynthesis) in Hymenobacter taeanensis.
